MapMan bin: DNA damage response > base excision repair (BER) > bifunctional glycosylase-lyase and endonuclease (NTH)
Species: Sorghum bicolor
Database: MapMan bin assignment (PLAZA 5.0)
Identifier: 14.5.11
Parent bin: DNA damage response > base excision repair (BER)

Genes assigned to this bin (1):
- LOC8066977 (endonuclease III homolog 1, chloroplastic)
